Organism: Zea mays
Source: MapMan bin assignment (PLAZA 5.0)

Genes assigned to this bin (3):
- LOC541918 (early light-inducible protein ELIP)
- Zm00001eb301270
- LOC100285817 (early light-induced protein)

MapMan bin: Photosynthesis > photophosphorylation > photosystem II > repair and reassembly cycle > stabilizing factor (ELIP)
Identifier: 1.1.1.4.3
Parent bin: Photosynthesis > photophosphorylation > photosystem II > repair and reassembly cycle
